Phospholipid metabolism in Thermoflavifilum thermophilum

Class: Lipid metabolism. Proteins placed by automatic annotation (unreviewed entries).

Member: acyl phosphate:glycerol-3-phosphate acyltransferase (EC 2.3.1.275). Genes: plsY (SAMN05660895_1765, A0A1I7NG61)
  an acyl phosphate + sn-glycerol 3-phosphate = a 1-acyl-sn-glycero-3-phosphate + phosphate [RHEA:34075]
Member: phosphate acyltransferase (EC 2.3.1.274). Genes: plsX (SAMN05660895_2255, A0A1I7NLL2)
  a fatty acyl-[ACP] + phosphate = an acyl phosphate + holo-[ACP] [RHEA:42292]
